Organism: Mus musculus (translated from human by orthology)

Regulation collected from pathway and interaction resources:
- E2f4 (Transcription factor E2F4) regulates transcription of [this gene product] [HTRIdb; PMID 17531812]

Target: Lix1
Identifier: Q6P566
Protein name: Protein limb expression 1 homolog